Pathway: Cationic antimicrobial peptide (CAMP) resistance - Actinoplanes oblitus
KEGG pathway aou01503
Organism: Actinoplanes oblitus (Prokaryotes > Bacteria > Actinomycetota > Actinoplanes)
Genes are placed on KEGG's reference pathway by orthology. The organism may not use every step.
Only part of this genome's gene assignments is listed here.
Class: Human Diseases > Drug resistance: antimicrobial

Cationic antimicrobial peptides (CAMPs) play an important role in host defense against microbial infection and are key components of the innate immune response. These are found among all classes of life ranging from prokaryotes to humans. In addition to the natural peptides, thousands of synthetic variants have been produced. CAMPs weaken the integrity of the bacterial inner and outer membranes and subsequently kill bacterial cells. On the other hand, bacteria have developed a number of mechanisms against CAMPs. These resistance mechanisms include decreased affinity to CAMPs by substitution of anionic cell surface constituents with cationic molecules; biosynthesis and crosslinking of cell envelope components; external trapping mechanisms that bind or neutralize the CAMPs by direct secretion of proteins, or the release of CAMPs binding molecules from the host cell surface; membrane efflux pumps; and production of peptidases.

Genes:
  ACTOB_008759: N-acetylmuramoyl-L-alanine amidase [K01448; EC 3.5.1.28]
  ACTOB_008660: peptidylprolyl isomerase [K03767; EC 5.2.1.8]
